A KEGG organism pathway
Organism: Kluyvera ascorbata (Prokaryotes > Bacteria > Enterobacteria > Kluyvera)
Genes are placed on KEGG's reference pathway by orthology. The organism may not use every step.

[Reaction sequence 1]
1. Phosphoenolpyruvate + CO2 => Oxaloacetate. Orthophosphate + Oxaloacetate <=> H2O + Phosphoenolpyruvate + CO2 (R00345, EC 4.1.1.31). Catalysed by phosphoenolpyruvate carboxylase: ppc (KATP_44060).
2. Oxaloacetate => (S)-Malate. (S)-Malate + NAD+ <=> Oxaloacetate + NADH + H+ (R00342, EC 1.1.1.37). Catalysed by malate dehydrogenase: mdh (KATP_04750).

[Reaction sequence 2 (genes listed for only part of it)]
1. CO2 + D-Ribulose 1,5-bisphosphate => 3-Phospho-D-glycerate. Reaction R00024. No gene is listed for this step.
2. 3-Phospho-D-glycerate => 3-Phospho-D-glyceroyl phosphate. ATP + 3-Phospho-D-glycerate <=> ADP + 3-Phospho-D-glyceroyl phosphate (R01512, EC 2.7.2.3). Catalysed by phosphoglycerate kinase: pgk (KATP_07740).
3. 3-Phospho-D-glyceroyl phosphate => D-Glyceraldehyde 3-phosphate. D-Glyceraldehyde 3-phosphate + Orthophosphate + NAD+ <=> 3-Phospho-D-glyceroyl phosphate + NADH + H+ (R01061, EC 1.2.1.12). Catalysed by glyceraldehyde 3-phosphate dehydrogenase (phosphorylating): KATP_18140, KATP_20390, gapA (KATP_26850).
4. D-Glyceraldehyde 3-phosphate <=> Glycerone phosphate (R01015, EC 5.3.1.1). Catalysed by triosephosphate isomerase (TIM): tpiA (KATP_01070).
5. D-Glyceraldehyde 3-phosphate + Glycerone phosphate => D-Fructose 1,6-bisphosphate. D-Fructose 1,6-bisphosphate <=> Glycerone phosphate + D-Glyceraldehyde 3-phosphate (R01068, EC 4.1.2.13). Catalysed by fructose-bisphosphate aldolase, class II: KATP_07750; fructose-bisphosphate aldolase, class I: fbaB (KATP_15520).
6. D-Fructose 1,6-bisphosphate => D-Fructose 6-phosphate. D-Fructose 1,6-bisphosphate + H2O <=> D-Fructose 6-phosphate + Orthophosphate (R00762, EC 3.1.3.11). Catalysed by fructose-1,6-bisphosphatase II: glpX (KATP_01110); fructose-1,6-bisphosphatase I: fbp (KATP_40460).
7. D-Fructose 6-phosphate + D-Glyceraldehyde 3-phosphate <=> D-Erythrose 4-phosphate + D-Xylulose 5-phosphate (R01067, EC 2.2.1.1). Catalysed by transketolase: KATP_07720, KATP_24670.
8. D-Erythrose 4-phosphate + Glycerone phosphate => Sedoheptulose 1,7-bisphosphate. Sedoheptulose 1,7-bisphosphate <=> Glycerone phosphate + D-Erythrose 4-phosphate (R01829, EC 4.1.2.13). Catalysed by fructose-bisphosphate aldolase, class II: KATP_07750; fructose-bisphosphate aldolase, class I: fbaB.
9. From the product of step 7: D-Erythrose 4-phosphate + D-Fructose 6-phosphate => Sedoheptulose 7-phosphate + D-Glyceraldehyde 3-phosphate. Sedoheptulose 7-phosphate + D-Glyceraldehyde 3-phosphate <=> D-Erythrose 4-phosphate + D-Fructose 6-phosphate (R08575, EC 2.2.1.2). Catalysed by transaldolase: talB (KATP_38740).
10. From the product of step 8: Sedoheptulose 1,7-bisphosphate => Sedoheptulose 7-phosphate. Reaction R01845. No gene is listed for this step.
11. Sedoheptulose 7-phosphate + D-Glyceraldehyde 3-phosphate <=> D-Ribose 5-phosphate + D-Xylulose 5-phosphate (R01641, EC 2.2.1.1). Catalysed by transketolase: KATP_07720, KATP_24670.
12. D-Ribose 5-phosphate <=> D-Ribulose 5-phosphate (R01056, EC 5.3.1.6). Catalysed by ribose 5-phosphate isomerase A: rpiA (KATP_07800).
13. From the product of step 11: D-Xylulose 5-phosphate => D-Ribulose 5-phosphate. D-Ribulose 5-phosphate <=> D-Xylulose 5-phosphate (R01529, EC 5.1.3.1). Catalysed by ribulose-phosphate 3-epimerase: KATP_03500.
14. D-Ribulose 5-phosphate => D-Ribulose 1,5-bisphosphate. ATP + D-Ribulose 5-phosphate <=> ADP + D-Ribulose 1,5-bisphosphate (R01523, EC 2.7.1.19). Catalysed by phosphoribulokinase: KATP_03640.

[Further reactions]
- Oxaloacetate => Phosphoenolpyruvate. ATP + Oxaloacetate <=> ADP + Phosphoenolpyruvate + CO2 (R00341, EC 4.1.1.49). Catalysed by phosphoenolpyruvate carboxykinase (ATP): pckA (KATP_03340).
- (S)-Malate <=> Pyruvate + CO2. (S)-Malate + NADP+ <=> Pyruvate + CO2 + NADPH + H+ (R00216, EC 1.1.1.40). Catalysed by malate dehydrogenase (oxaloacetate-decarboxylating)(NADP+): KATP_12140.

The pathway described above: Carbon fixation in photosynthetic organisms - Kluyvera ascorbata
KEGG pathway kas00710
Class: Metabolism > Energy metabolism

[Modules complete in this genome]
- CAM (Crassulacean acid metabolism), dark (M00168)
